Organism: Bacillus smithii 7_3_47FAA. Proteins placed by automatic annotation (unreviewed entries).

Sub-pathway: L-cysteine from L-serine
Step 1 of 2: serine O-acetyltransferase (EC 2.3.1.30). Genes: HMPREF1015_02888 (G9QNB6)
  L-serine + acetyl-CoA = O-acetyl-L-serine + CoA [RHEA:24560]
Step 2 of 2: cysteine synthase (EC 2.5.1.47). Genes: HMPREF1015_02773 (G9QGK9), HMPREF1015_00592 (G9QQM5)
  O-acetyl-L-serine + hydrogen sulfide = L-cysteine + acetate [RHEA:14829]

Pathway: L-cysteine biosynthesis (amino-acid biosynthesis) in Bacillus smithii 7_3_47FAA.
